Organism: Cavia porcellus. Proteins placed by automatic annotation (unreviewed entries).

Member: prostaglandin-E synthase (EC 5.3.99.3). Genes: Ptges3 (H0UT30)
  prostaglandin H2 = prostaglandin E2 [RHEA:12893]
Member: prostaglandin-E synthase (EC 5.3.99.3). Genes: Ptges2 (A0A286XMC0)
  prostaglandin H2 = prostaglandin E2 [RHEA:12893]
  prostaglandin H2 = (12S)-hydroxy-(5Z,8E,10E)-heptadecatrienoate + malonaldehyde [RHEA:48644]
Member: prostaglandin-endoperoxide synthase (EC 1.14.99.1). Genes: Ptgs2 (H0UXH4)
  (5Z,8Z,11Z,14Z)-eicosatetraenoate + AH2 + 2 O2 = prostaglandin H2 + A + H2O [RHEA:23728]
  (9Z,12Z)-octadecadienoate + AH2 + O2 = (9R)-hydroxy-(10E,12Z)-octadecadienoate + A + H2O [RHEA:75447]
  (9Z,12Z)-octadecadienoate + AH2 + O2 = (13S)-hydroxy-(9Z,11E)-octadecadienoate + A + H2O [RHEA:75451]
  (9Z,12Z)-octadecadienoate + AH2 + O2 = (13R)-hydroxy-(9Z,11E)-octadecadienoate + A + H2O [RHEA:75455]
  (9Z,12Z)-octadecadienoate + AH2 + O2 = (9S)-hydroxy-(10E,12Z)-octadecadienoate + A + H2O [RHEA:75459]
  prostaglandin G2 + AH2 = prostaglandin H2 + A + H2O [RHEA:42600]
  (5Z,8Z,11Z,14Z)-eicosatetraenoate + 2 O2 = prostaglandin G2 [RHEA:42596]
  2-(5Z,8Z,11Z,14Z-eicosatetraenoyl)-glycerol + 2 O2 = 2-glyceryl-prostaglandin G2 [RHEA:45288]
  (8Z,11Z,14Z)-eicosatrienoate + 2 O2 = prostaglandin G1 [RHEA:50424]
  prostaglandin G3 + AH2 = prostaglandin H3 + A + H2O [RHEA:50448]
  2-(5Z,8Z,11Z,14Z)-eicosatetraenoyl-sn-glycero-3-phosphocholine + AH2 + O2 = 2-[(15S)-hydroxy-(5Z,8Z,11Z,13E)-eicosatetraenoyl]-sn-glycero-3-phosphocholine + A + H2O [RHEA:53684]
  (5Z,8Z,11Z,14Z)-eicosatetraenoate + O2 = 11R-hydroperoxy-(5Z,8Z,12E,14Z)-eicosatetraenoate [RHEA:42280]
  (9Z,12Z)-octadecadienoate + AH2 + O2 = 9-hydroxy-(10E,12Z)-octadecadienoate + A + H2O [RHEA:50864]
  2-(5Z,8Z,11Z,14Z)-eicosatetraenoyl-sn-glycero-3-phosphocholine + AH2 + O2 = 2-[(11R)-hydroxy-(5Z,8Z,12E,14Z)-eicosatetraenoyl]-sn-glycero-3-phosphocholine + A + H2O [RHEA:53676]
  2-(5Z,8Z,11Z,14Z)-eicosatetraenoyl-sn-glycero-3-phosphocholine + 2 O2 = 2-(prostaglandin G2)-sn-glycero-3-phosphocholine [RHEA:54212]
  (5Z,8Z,11Z,14Z,17Z)-eicosapentaenoate + AH2 + O2 = (11R)-hydroxy-(5Z,8Z,12E,14Z,17Z)-eicosapentaenoate + A + H2O [RHEA:50848]
  2-(5Z,8Z,11Z,14Z)-eicosatetraenoyl-sn-glycero-3-phosphoethanolamine + 2 O2 = 2-(prostaglandin G2)-sn-glycero-3-phosphoethanolamine [RHEA:54204]
  (15S)-hydroperoxy-(5Z,8Z,11Z,13E)-eicosatetraenoate + AH2 = (15S)-hydroxy-(5Z,8Z,11Z,13E)-eicosatetraenoate + A + H2O [RHEA:48856]
  (5Z,8Z,11Z,14Z,17Z)-eicosapentaenoate + AH2 + O2 = (18S)-hydroxy-(5Z,8Z,11Z,14Z,16E)-eicosapentaenoate + A + H2O [RHEA:50200]
  2-(5Z,8Z,11Z,14Z)-eicosatetraenoyl-sn-glycero-3-phosphocholine + AH2 + O2 = 2-[(15R)-hydroxy-(5Z,8Z,11Z,13E)-eicosatetraenoyl]-sn-glycero-3-phosphocholine + A + H2O [RHEA:53680]
  (5Z,8Z,11Z,14Z)-eicosatetraenoate + O2 = (15R)-hydroperoxy-(5Z,8Z,11Z,13E)-eicosatetraenoate [RHEA:42284]
  (5Z,8Z,11Z,14Z,17Z)-eicosapentaenoate + 2 O2 = prostaglandin G3 [RHEA:50444]
  2-(prostaglandin G2)-sn-glycero-3-phosphoethanolamine + AH2 = 2-(prostaglandin H2)-sn-glycero-3-phosphoethanolamine + A + H2O [RHEA:54208]
  2-(prostaglandin G2)-sn-glycero-3-phosphocholine + AH2 = 2-(prostaglandin H2)-sn-glycero-3-phosphocholine + A + H2O [RHEA:54216]
  (5S)-hydroxy-(6E,8Z,11Z,14Z)-eicosatetraenoate + AH2 + O2 = (5S,15R)-dihydroxy-(6E,8Z,11Z,13E)-eicosatetraenoate + A + H2O [RHEA:48812]
  (5Z,8Z,11Z,14Z)-eicosatetraenoate + AH2 + O2 = (11R)-hydroxy-(5Z,8Z,12E,14Z)-eicosatetraenoate + A + H2O [RHEA:50852]
  2-glyceryl-prostaglandin G2 + AH2 = 2-glyceryl-prostaglandin H2 + A + H2O [RHEA:45292]
  (5Z,8Z,11Z,14Z)-eicosatetraenoate + AH2 + O2 = (15R)-hydroxy-(5Z,8Z,11Z,13E)-eicosatetraenoate + A + H2O [RHEA:50856]
  (5S)-hydroxy-(6E,8Z,11Z,14Z)-eicosatetraenoate + AH2 + O2 = (5S,15S)-dihydroxy-(6E,8Z,11Z,13E)-eicosatetraenoate + A + H2O [RHEA:48808]
  (5Z,8Z,11Z,14Z,17Z)-eicosapentaenoate + AH2 + O2 = (18R)-hydroxy-(5Z,8Z,11Z,14Z,16E)-eicosapentaenoate + A + H2O [RHEA:48836]
  (7Z,10Z,13Z,16Z,19Z)-docosapentaenoate + AH2 + O2 = 13R-hydroxy-(7Z,10Z,14E,16Z,19Z)-docosapentaenoate + A + H2O [RHEA:48852]
  (5S)-hydroxy-(6E,8Z,11Z,14Z)-eicosatetraenoate + AH2 + O2 = (5S,11R)-dihydroxy-(6E,8Z,12E,14Z)-eicosatetraenoate + A + H2O [RHEA:48804]
  (5Z,8Z,11Z,14Z,17Z)-eicosapentaenoate + AH2 + O2 = (15S)-hydroxy-(5Z,8Z,11Z,13E,17Z)-eicosapentaenoate + A + H2O [RHEA:50196]
  (4Z,7Z,10Z,13Z,16Z,19Z)-docosahexaenoate + AH2 + O2 = 17R-hydroxy-(4Z,7Z,10Z,13Z,15E,19Z)-docosahexaenoate + A + H2O [RHEA:48816]
  (4Z,7Z,10Z,13Z,16Z,19Z)-docosahexaenoate + AH2 + O2 = 13-hydroxy-(4Z,7Z,10Z,14E,16Z,19Z)-docosahexaenoate + A + H2O [RHEA:48820]
  (9Z,12Z)-octadecadienoate + AH2 + O2 = 13-hydroxy-(9Z,11E)-octadecadienoate + A + H2O [RHEA:50860]
  (5Z,8Z,11Z,14Z,17Z)-eicosapentaenoate + AH2 + O2 = (15R)-hydroxy-(5Z,8Z,11Z,13E,17Z)-eicosapentaenoate + A + H2O [RHEA:48840]
  prostaglandin G1 + AH2 = prostaglandin H1 + A + H2O [RHEA:50432]
Member: prostaglandin-endoperoxide synthase (EC 1.14.99.1). Genes: Q8K3U5
  (5Z,8Z,11Z,14Z)-eicosatetraenoate + AH2 + 2 O2 = prostaglandin H2 + A + H2O [RHEA:23728]
  (9Z,12Z)-octadecadienoate + AH2 + O2 = (9R)-hydroxy-(10E,12Z)-octadecadienoate + A + H2O [RHEA:75447]
  (9Z,12Z)-octadecadienoate + AH2 + O2 = (9S)-hydroxy-(10E,12Z)-octadecadienoate + A + H2O [RHEA:75459]
  (9Z,12Z)-octadecadienoate + AH2 + O2 = (13S)-hydroxy-(9Z,11E)-octadecadienoate + A + H2O [RHEA:75451]
  (9Z,12Z)-octadecadienoate + AH2 + O2 = (13R)-hydroxy-(9Z,11E)-octadecadienoate + A + H2O [RHEA:75455]
  prostaglandin G2 + AH2 = prostaglandin H2 + A + H2O [RHEA:42600]
  (5Z,8Z,11Z,14Z)-eicosatetraenoate + 2 O2 = prostaglandin G2 [RHEA:42596]
  (5S)-hydroxy-(6E,8Z,11Z,14Z)-eicosatetraenoate + AH2 + O2 = (5S,11R)-dihydroxy-(6E,8Z,12E,14Z)-eicosatetraenoate + A + H2O [RHEA:48804]
  (5Z,8Z,11Z,14Z,17Z)-eicosapentaenoate + AH2 + O2 = (15S)-hydroxy-(5Z,8Z,11Z,13E,17Z)-eicosapentaenoate + A + H2O [RHEA:50196]
  (15S)-hydroperoxy-(5Z,8Z,11Z,13E)-eicosatetraenoate + AH2 = (15S)-hydroxy-(5Z,8Z,11Z,13E)-eicosatetraenoate + A + H2O [RHEA:48856]
  2-(5Z,8Z,11Z,14Z)-eicosatetraenoyl-sn-glycero-3-phosphocholine + 2 O2 = 2-(prostaglandin G2)-sn-glycero-3-phosphocholine [RHEA:54212]
  2-(5Z,8Z,11Z,14Z-eicosatetraenoyl)-glycerol + 2 O2 = 2-glyceryl-prostaglandin G2 [RHEA:45288]
  (8Z,11Z,14Z)-eicosatrienoate + 2 O2 = prostaglandin G1 [RHEA:50424]
  (5Z,8Z,11Z,14Z,17Z)-eicosapentaenoate + AH2 + O2 = (18R)-hydroxy-(5Z,8Z,11Z,14Z,16E)-eicosapentaenoate + A + H2O [RHEA:48836]
  (7Z,10Z,13Z,16Z,19Z)-docosapentaenoate + AH2 + O2 = 13R-hydroxy-(7Z,10Z,14E,16Z,19Z)-docosapentaenoate + A + H2O [RHEA:48852]
  (9Z,12Z)-octadecadienoate + AH2 + O2 = 9-hydroxy-(10E,12Z)-octadecadienoate + A + H2O [RHEA:50864]
  (9Z,12Z)-octadecadienoate + AH2 + O2 = 13-hydroxy-(9Z,11E)-octadecadienoate + A + H2O [RHEA:50860]
  (5S)-hydroxy-(6E,8Z,11Z,14Z)-eicosatetraenoate + AH2 + O2 = (5S,15S)-dihydroxy-(6E,8Z,11Z,13E)-eicosatetraenoate + A + H2O [RHEA:48808]
  (5Z,8Z,11Z,14Z)-eicosatetraenoate + O2 = (15R)-hydroperoxy-(5Z,8Z,11Z,13E)-eicosatetraenoate [RHEA:42284]
  (5Z,8Z,11Z,14Z,17Z)-eicosapentaenoate + 2 O2 = prostaglandin G3 [RHEA:50444]
  2-(5Z,8Z,11Z,14Z)-eicosatetraenoyl-sn-glycero-3-phosphocholine + AH2 + O2 = 2-[(11R)-hydroxy-(5Z,8Z,12E,14Z)-eicosatetraenoyl]-sn-glycero-3-phosphocholine + A + H2O [RHEA:53676]
  (5S)-hydroxy-(6E,8Z,11Z,14Z)-eicosatetraenoate + AH2 + O2 = (5S,15R)-dihydroxy-(6E,8Z,11Z,13E)-eicosatetraenoate + A + H2O [RHEA:48812]
  (5Z,8Z,11Z,14Z)-eicosatetraenoate + AH2 + O2 = (11R)-hydroxy-(5Z,8Z,12E,14Z)-eicosatetraenoate + A + H2O [RHEA:50852]
  (5Z,8Z,11Z,14Z,17Z)-eicosapentaenoate + AH2 + O2 = (18S)-hydroxy-(5Z,8Z,11Z,14Z,16E)-eicosapentaenoate + A + H2O [RHEA:50200]
  (5Z,8Z,11Z,14Z)-eicosatetraenoate + AH2 + O2 = (15R)-hydroxy-(5Z,8Z,11Z,13E)-eicosatetraenoate + A + H2O [RHEA:50856]
  2-(prostaglandin G2)-sn-glycero-3-phosphoethanolamine + AH2 = 2-(prostaglandin H2)-sn-glycero-3-phosphoethanolamine + A + H2O [RHEA:54208]
  2-(prostaglandin G2)-sn-glycero-3-phosphocholine + AH2 = 2-(prostaglandin H2)-sn-glycero-3-phosphocholine + A + H2O [RHEA:54216]
  prostaglandin G3 + AH2 = prostaglandin H3 + A + H2O [RHEA:50448]
  2-(5Z,8Z,11Z,14Z)-eicosatetraenoyl-sn-glycero-3-phosphocholine + AH2 + O2 = 2-[(15S)-hydroxy-(5Z,8Z,11Z,13E)-eicosatetraenoyl]-sn-glycero-3-phosphocholine + A + H2O [RHEA:53684]
  (4Z,7Z,10Z,13Z,16Z,19Z)-docosahexaenoate + AH2 + O2 = 17R-hydroxy-(4Z,7Z,10Z,13Z,15E,19Z)-docosahexaenoate + A + H2O [RHEA:48816]
  (5Z,8Z,11Z,14Z,17Z)-eicosapentaenoate + AH2 + O2 = (11R)-hydroxy-(5Z,8Z,12E,14Z,17Z)-eicosapentaenoate + A + H2O [RHEA:50848]
  2-(5Z,8Z,11Z,14Z)-eicosatetraenoyl-sn-glycero-3-phosphoethanolamine + 2 O2 = 2-(prostaglandin G2)-sn-glycero-3-phosphoethanolamine [RHEA:54204]
  (5Z,8Z,11Z,14Z)-eicosatetraenoate + O2 = 11R-hydroperoxy-(5Z,8Z,12E,14Z)-eicosatetraenoate [RHEA:42280]
  (4Z,7Z,10Z,13Z,16Z,19Z)-docosahexaenoate + AH2 + O2 = 13-hydroxy-(4Z,7Z,10Z,14E,16Z,19Z)-docosahexaenoate + A + H2O [RHEA:48820]
  (5Z,8Z,11Z,14Z,17Z)-eicosapentaenoate + AH2 + O2 = (15R)-hydroxy-(5Z,8Z,11Z,13E,17Z)-eicosapentaenoate + A + H2O [RHEA:48840]
  prostaglandin G1 + AH2 = prostaglandin H1 + A + H2O [RHEA:50432]
  2-glyceryl-prostaglandin G2 + AH2 = 2-glyceryl-prostaglandin H2 + A + H2O [RHEA:45292]
  2-(5Z,8Z,11Z,14Z)-eicosatetraenoyl-sn-glycero-3-phosphocholine + AH2 + O2 = 2-[(15R)-hydroxy-(5Z,8Z,11Z,13E)-eicosatetraenoyl]-sn-glycero-3-phosphocholine + A + H2O [RHEA:53680]
Member: prostaglandin-endoperoxide synthase (EC 1.14.99.1). Genes: Ptgs1 (H0V9X9)
  (9Z,12Z)-octadecadienoate + AH2 + O2 = (9S)-hydroxy-(10E,12Z)-octadecadienoate + A + H2O [RHEA:75459]
  (5Z,8Z,11Z,14Z)-eicosatetraenoate + AH2 + 2 O2 = prostaglandin H2 + A + H2O [RHEA:23728]
  (9Z,12Z)-octadecadienoate + AH2 + O2 = (13S)-hydroxy-(9Z,11E)-octadecadienoate + A + H2O [RHEA:75451]
  (9Z,12Z)-octadecadienoate + AH2 + O2 = (13R)-hydroxy-(9Z,11E)-octadecadienoate + A + H2O [RHEA:75455]
  (9Z,12Z)-octadecadienoate + AH2 + O2 = (9R)-hydroxy-(10E,12Z)-octadecadienoate + A + H2O [RHEA:75447]
  (5Z,8Z,11Z,14Z)-eicosatetraenoate + 2 O2 = prostaglandin G2 [RHEA:42596]
  prostaglandin G2 + AH2 = prostaglandin H2 + A + H2O [RHEA:42600]
Other members. Genes: Q5UCT9, Q99PT2

Pathway: prostaglandin biosynthesis (lipid metabolism) in Cavia porcellus.
